Homologous recombination - Pantoea ananatis PA13
KEGG pathway paq03440
Organism: Pantoea ananatis PA13 (Prokaryotes > Bacteria > Enterobacteria > Pantoea)
Genes are placed on KEGG's reference pathway by orthology. The organism may not use every step.
Class: Genetic Information Processing > Replication and repair

Homologous recombination (HR) is essential for the accurate repair of DNA double-strand breaks (DSBs), potentially lethal lesions. HR takes place in the late S-G2 phase of the cell cycle and involves the generation of a single-stranded region of DNA, followed by strand invasion, formation of a Holliday junction, DNA synthesis using the intact strand as a template, branch migration and resolution. It is investigated that RecA/Rad51 family proteins play a central role. The breast cancer susceptibility protein Brca2 and the RecQ helicase BLM (Bloom syndrome mutated) are tumor suppressors that maintain genome integrity, at least in part, through HR.

Genes:
- PAGR_g0906: single-stranded-DNA-specific exonuclease RecJ [K07462; EC 3.1.-.-]
- PAGR_g3877: single-stranded DNA-binding protein [K03111]
- PAGR_g4002: single-strand binding protein Ssb [K03111]
- PAGR_g0003: DNA replication and repair protein recF [K03629]
- PAGR_g1134: DNA repair protein RecO [K03584]
- PAGR_g3176: recombination protein RecR [K06187]
- PAGR_g1001: recombinase
- PAGR_g0094: DNA polymerase I PolA [K02335; EC 2.7.7.7]
- PAGR_g1894: Holliday junction DNA helicase RuvA [K03550]
- PAGR_g1895: Holliday junction ATP-dependent DNA helicase ruvB [K03551; EC 5.6.2.4]
- PAGR_g1893: Holliday junction resolvase RuvC [K01159; EC 3.1.21.10]
- PAGR_g0108: ATP-dependent DNA helicase RecG [K03655; EC 5.6.2.4]
- PAGR_g0928: exodeoxyribonuclease V beta chain RecB [K03582; EC 3.1.11.5]
- PAGR_g0926: exodeoxyribonuclease V gamma chain RecC [K03583; EC 3.1.11.5]
- PAGR_g0929: exodeoxyribonuclease V alpha chain RecD [K03581; EC 3.1.11.5]
- PAGR_g3391: DNA polymerase III alpha subunit DnaE [K02337; EC 2.7.7.7]
- PAGR_g0002: DNA polymerase III subunit beta [K02338; EC 2.7.7.7]
- PAGR_g3178: DNA polymerase III tau subunit DnaX [K02343; EC 2.7.7.7]
- PAGR_g3030: DNA polymerase III delta subunit HolA [K02340; EC 2.7.7.7]
- PAGR_g2657: DNA polymerase III delta' subunit HolB [K02341; EC 2.7.7.7]
- PAGR_g3369: DNA polymerase III epsilon subunit DnaQ [K02342; EC 2.7.7.7]
- PAGR_g1805: DNA polymerase II subunit beta [K02345; EC 2.7.7.7]
- PAGR_g1910: DNA polymerase III theta subunit HolE [K02345; EC 2.7.7.7]
- PAGR_g3802: DNA polymerase II subunit beta [K02345; EC 2.7.7.7]
- PAGR_g3682: DNA polymerase III chi subunit HolC [K02339; EC 2.7.7.7]
- PAGR_g3584: DNA polymerase III psi subunit HolD [K02344; EC 2.7.7.7]
- PAGR_g0181: primosomal protein N' PriA [K04066; EC 5.6.2.4]
- PAGR_g0510: primosomal replication protein Prib [K02686]
- PAGR_g3181: primosomal replication protein N' PriC [K04067]
- PAGR_g0022: primosomal protein I DnaT [K02317]
